# Other types of O-glycan biosynthesis - Bradyrhizobium quebecense
KEGG pathway bqb00514
Organism: Bradyrhizobium quebecense (Prokaryotes > Bacteria > Alphaproteobacteria > Bradyrhizobium)
Genes are placed on KEGG's reference pathway by orthology. The organism may not use every step.
Class: Metabolism > Glycan biosynthesis and metabolism

Reactions
* Dolichyl phosphate D-mannose + [Protein]-L-serine <=> Dolichyl phosphate + G13027 (R07620, EC 2.4.1.109). Catalysed by dolichyl-phosphate-mannose-protein mannosyltransferase: J4P68_0028805.
